L-leucine biosynthesis in Coniochaeta pulveracea

Class: Amino-acid biosynthesis. Proteins placed by automatic annotation (unreviewed entries).

Sub-pathway: L-leucine from 3-methyl-2-oxobutanoate
Step 2 of 4: 3-isopropylmalate dehydratase (EC 4.2.1.33). Genes: LEU1 (DL546_003388, A0A420YHZ3)
  (2R,3S)-3-isopropylmalate = (2S)-2-isopropylmalate [RHEA:32287]
Step 3 of 4: 3-isopropylmalate dehydrogenase (EC 1.1.1.85). Genes: DL546_003088 (A0A420XZA3), LEU2 (DL546_003983, A0A420YJB3)
  (2R,3S)-3-isopropylmalate + NAD(+) = 4-methyl-2-oxopentanoate + CO2 + NADH [RHEA:32271]
